L-proline biosynthesis in Neptunomonas japonica JAMM 1380

Class: Amino-acid biosynthesis. Proteins placed by automatic annotation (unreviewed entries).

Sub-pathway: L-glutamate 5-semialdehyde from L-glutamate
Step 1 of 2: glutamate 5-kinase (EC 2.7.2.11). Genes: proB (NEJAP_3373, A0A7R6PLG3)
  L-glutamate + ATP = L-glutamyl 5-phosphate + ADP [RHEA:14877]
Step 2 of 2: glutamate-5-semialdehyde dehydrogenase (EC 1.2.1.41). Genes: proA (NEJAP_0500, A0A7R6SV84)
  L-glutamate 5-semialdehyde + phosphate + NADP(+) = L-glutamyl 5-phosphate + NADPH + H(+) [RHEA:19541]

Sub-pathway: L-proline from L-glutamate 5-semialdehyde
Step 1 of 1: pyrroline-5-carboxylate reductase (EC 1.5.1.2). Genes: proC (NEJAP_0278, A0A7R6PFJ1)
  L-proline + NADP(+) = (S)-1-pyrroline-5-carboxylate + NADPH + 2 H(+) [RHEA:14109]
  L-proline + NAD(+) = (S)-1-pyrroline-5-carboxylate + NADH + 2 H(+) [RHEA:14105]
